MapMan bin: RNA processing > RNA modification > tRNA methylation > tRNA guanosine-methyltransferase (TRM1)
Species: Oryza sativa ssp. indica
Database: MapMan bin assignment (PLAZA 5.0)
Identifier: 16.5.7.6
Parent bin: RNA processing > RNA modification > tRNA methylation

Genes assigned to this bin (2):
- OsR498G1018526700.01
- OsR498G0307172700.01
